Protein glycosylation in Fusarium pseudograminearum CS3096

Class: Protein modification. Proteins placed by automatic annotation (unreviewed entries).

Member: UDP-N-acetylglucosamine--dolichyl-phosphate N-acetylglucosaminephosphotransferase (EC 2.7.8.15). Genes: FPSE_05860 (K3VI29)
  a di-trans,poly-cis-dolichyl phosphate + UDP-N-acetyl-alpha-D-glucosamine = an N-acetyl-alpha-D-glucosaminyl-diphospho-di-trans,poly-cis-dolichol + UMP [RHEA:13289]
Member: dolichyldiphosphatase (EC 3.6.1.43). Genes: FPSE_04119 (K3VLD4)
  a di-trans,poly-cis-dolichyl diphosphate + H2O = a di-trans,poly-cis-dolichyl phosphate + phosphate + H(+) [RHEA:14385]
Member: dolichyl-phosphate-mannose--protein mannosyltransferase (EC 2.4.1.109). Genes: FPSE_00800 (K3VTB6)
  a di-trans,poly-cis-dolichyl beta-D-mannosyl phosphate + L-seryl-[protein] = 3-O-(alpha-D-mannosyl)-L-seryl-[protein] + a di-trans,poly-cis-dolichyl phosphate + H(+) [RHEA:17377]
  a di-trans,poly-cis-dolichyl beta-D-mannosyl phosphate + L-threonyl-[protein] = 3-O-(alpha-D-mannosyl)-L-threonyl-[protein] + a di-trans,poly-cis-dolichyl phosphate + H(+) [RHEA:53396]
Member: dolichyl-phosphate beta-D-mannosyltransferase (EC 2.4.1.83). Genes: FPSE_05234 (K3VJ94)
  a di-trans,poly-cis-dolichyl phosphate + GDP-alpha-D-mannose = a di-trans,poly-cis-dolichyl beta-D-mannosyl phosphate + GDP [RHEA:21184]
Member: dolichyl-diphosphooligosaccharide--protein glycotransferase (EC 2.4.99.18). Genes: FPSE_00093 (K3VWZ6)
  a di-trans,poly-cis-dolichyl diphosphooligosaccharide + L-asparaginyl-[protein] = N(4)-(oligosaccharide-(1->4)-N-acetyl-beta-D-glucosaminyl-(1->4)-N-acetyl-beta-D-glucosaminyl)-L-asparaginyl-[protein] + a di-trans,poly-cis-dolichyl diphosphate + H(+) [RHEA:22980]
Member: GDP-Man:Man2GlcNAc2-PP-dolichol alpha-1,6-mannosyltransferase (EC 2.4.1.257); GDP-Man:Man1GlcNAc2-PP-dolichol alpha-1,3-mannosyltransferase (EC 2.4.1.132). Genes: FPSE_09750 (K3VY57)
  an alpha-D-Man-(1->3)-beta-D-Man-(1->4)-beta-D-GlcNAc-(1->4)-alpha-D-GlcNAc-diphospho-di-trans,poly-cis-dolichol + GDP-alpha-D-mannose = an alpha-D-Man-(1->3)-[alpha-D-Man-(1->6)]-beta-D-Man-(1->4)-beta-D-GlcNAc-(1->4)-alpha-D-GlcNAc-diphospho-di-trans,poly-cis-dolichol + GDP + H(+) [RHEA:29519]
  a beta-D-Man-(1->4)-beta-D-GlcNAc-(1->4)-alpha-D-GlcNAc-diphospho-di-trans,poly-cis-dolichol + GDP-alpha-D-mannose = an alpha-D-Man-(1->3)-beta-D-Man-(1->4)-beta-D-GlcNAc-(1->4)-alpha-D-GlcNAc-diphospho-di-trans,poly-cis-dolichol + GDP + H(+) [RHEA:29515]
Member: GDP-Man:Man3GlcNAc2-PP-dolichol alpha-1,2-mannosyltransferase (EC 2.4.1.131). Genes: FPSE_09846 (K3UEG0)
  an alpha-D-Man-(1->3)-[alpha-D-Man-(1->6)]-beta-D-Man-(1->4)-beta-D-GlcNAc-(1->4)-alpha-D-GlcNAc-diphospho-di-trans,poly-cis-dolichol + 2 GDP-alpha-D-mannose = an alpha-D-Man-(1->2)-alpha-D-Man-(1->2)-alpha-D-Man-(1->3)-[alpha-D-Man-(1->6)]-beta-D-Man-(1->4)-beta-D-GlcNAc-(1->4)-alpha-D-GlcNAc-diphospho-di-trans,poly-cis-dolichol + 2 GDP + 2 H(+) [RHEA:29523]
Member: dolichyl-P-Man:Man5GlcNAc2-PP-dolichol alpha-1,3-mannosyltransferase (EC 2.4.1.258). Genes: FPSE_05935 (K3VI70)
  an alpha-D-Man-(1->2)-alpha-D-Man-(1->2)-alpha-D-Man-(1->3)-[alpha-D-Man-(1->6)]-beta-D-Man-(1->4)-beta-D-GlcNAc-(1->4)-alpha-D-GlcNAc-diphospho-di-trans,poly-cis-dolichol + a di-trans,poly-cis-dolichyl beta-D-mannosyl phosphate = an alpha-D-Man-(1->2)-alpha-D-Man-(1->2)-alpha-D-Man-(1->3)-[alpha-D-Man-(1->3)-alpha-D-Man-(1->6)]-beta-D-Man-(1->4)-beta-D-GlcNAc-(1->4)-alpha-D-GlcNAc-diphospho-di-trans,poly-cis-dolichol + a di-trans,poly-cis-dolichyl phosphate + H(+) [RHEA:29527]
Member: dolichyl-P-Man:Man7GlcNAc2-PP-dolichol alpha-1,6-mannosyltransferase (EC 2.4.1.260). Genes: FPSE_01776 (K3VUP8)
  an alpha-D-Man-(1->2)-alpha-D-Man-(1->2)-alpha-D-Man-(1->3)-[alpha-D-Man-(1->2)-alpha-D-Man-(1->3)-alpha-D-Man-(1->6)]-beta-D-Man-(1->4)-beta-D-GlcNAc-(1->4)-alpha-D-GlcNAc-diphospho-di-trans,poly-cis-dolichol + a di-trans,poly-cis-dolichyl beta-D-mannosyl phosphate = an alpha-D-Man-(1->2)-alpha-D-Man-(1->2)-alpha-D-Man-(1->3)-[alpha-D-Man-(1->2)-alpha-D-Man-(1->3)-[alpha-D-Man-(1->6)]-alpha-D-Man-(1->6)]-beta-D-Man-(1->4)-beta-D-GlcNAc-(1->4)-alpha-D-GlcNAc-diphospho-di-trans,poly-cis-dolichol + a di-trans,poly-cis-dolichyl phosphate + H(+) [RHEA:29535]
Member: dolichyl-P-Glc:Glc2Man9GlcNAc2-PP-dolichol alpha-1,2-glucosyltransferase (EC 2.4.1.256). Genes: FPSE_04272 (K3VKU6)
  an alpha-D-Glc-(1->3)-alpha-D-Glc-(1->3)-alpha-D-Man-(1->2)-alpha-D-Man-(1->2)-alpha-D-Man-(1->3)-[alpha-D-Man-(1->2)-alpha-D-Man-(1->3)-[alpha-D-Man-(1->2)-alpha-D-Man-(1->6)]-alpha-D-Man-(1->6)]-beta-D-Man-(1->4)-beta-D-GlcNAc-(1->4)-alpha-D-GlcNAc-diphospho-di-trans,poly-cis-dolichol + a di-trans,poly-cis-dolichyl beta-D-glucosyl phosphate = a alpha-D-Glc-(1->2)-alpha-D-Glc-(1->3)-alpha-D-Glc-(1->3)-alpha-D-Man-(1->2)-alpha-D-Man-(1->2)-alpha-D-Man-(1->3)-[alpha-D-Man-(1->2)-alpha-D-Man-(1->3)-[alpha-D-Man-(1->2)-alpha-D-Man-(1->6)]-alpha-D-Man-(1->6)]-beta-D-Man-(1->4)-beta-D-GlcNAc-(1->4)-alpha-D-GlcNAc-diphospho-di-trans,poly-cis-dolichol + a di-trans,poly-cis-dolichyl phosphate + H(+) [RHEA:29543]
Member: dolichyl-P-Glc:Glc1Man9GlcNAc2-PP-dolichol alpha-1,3-glucosyltransferase (EC 2.4.1.265). Genes: FPSE_08649 (K3VEN5)
  an alpha-D-Glc-(1->3)-alpha-D-Man-(1->2)-alpha-D-Man-(1->2)-alpha-D-Man-(1->3)-[alpha-D-Man-(1->2)-alpha-D-Man-(1->3)-[alpha-D-Man-(1->2)-alpha-D-Man-(1->6)]-alpha-D-Man-(1->6)]-beta-D-Man-(1->4)-beta-D-GlcNAc-(1->4)-alpha-D-GlcNAc-diphospho-di-trans,poly-cis-dolichol + a di-trans,poly-cis-dolichyl beta-D-glucosyl phosphate = an alpha-D-Glc-(1->3)-alpha-D-Glc-(1->3)-alpha-D-Man-(1->2)-alpha-D-Man-(1->2)-alpha-D-Man-(1->3)-[alpha-D-Man-(1->2)-alpha-D-Man-(1->3)-[alpha-D-Man-(1->2)-alpha-D-Man-(1->6)]-alpha-D-Man-(1->6)]-beta-D-Man-(1->4)-beta-D-GlcNAc-(1->4)-alpha-D-GlcNAc-diphospho-di-trans,poly-cis-dolichol + a di-trans,poly-cis-dolichyl phosphate + H(+) [RHEA:31307]
Member: ditrans,polycis-polyprenyl diphosphate synthase [(2E,6E)-farnesyl diphosphate specific] (EC 2.5.1.87). Genes: FPSE_00436 (K3VUV6)
  n isopentenyl diphosphate + (2E,6E)-farnesyl diphosphate = a di-trans,poly-cis-polyprenyl diphosphate + n diphosphate [RHEA:53008]
Member: dolichyl-phosphate-mannose--protein mannosyltransferase (EC 2.4.1.109). Genes: FPSE_08895 (K3VAW0), FPSE_04594 (K3VNB2)
  a di-trans,poly-cis-dolichyl beta-D-mannosyl phosphate + L-threonyl-[protein] = 3-O-(alpha-D-mannosyl)-L-threonyl-[protein] + a di-trans,poly-cis-dolichyl phosphate + H(+) [RHEA:53396]
  a di-trans,poly-cis-dolichyl beta-D-mannosyl phosphate + L-seryl-[protein] = 3-O-(alpha-D-mannosyl)-L-seryl-[protein] + a di-trans,poly-cis-dolichyl phosphate + H(+) [RHEA:17377]
Member: mannosyl-oligosaccharide 1,2-alpha-mannosidase (EC 3.2.1.113). Genes: FPSE_04589 (K3VNA8)
  N(4)-(alpha-D-Man-(1->2)-alpha-D-Man-(1->2)-alpha-D-Man-(1->3)-[alpha-D-Man-(1->2)-alpha-D-Man-(1->3)-[alpha-D-Man-(1->2)-alpha-D-Man-(1->6)]-alpha-D-Man-(1->6)]-beta-D-Man-(1->4)-beta-D-GlcNAc-(1->4)-beta-D-GlcNAc)-L-asparaginyl-[protein] (N-glucan mannose isomer 9A1,2,3B1,2,3) + 4 H2O = N(4)-(alpha-D-Man-(1->3)-[alpha-D-Man-(1->3)-[alpha-D-Man-(1->6)]-alpha-D-Man-(1->6)]-beta-D-Man-(1->4)-beta-D-GlcNAc-(1->4)-beta-D-GlcNAc)-L-asparaginyl-[protein] (N-glucan mannose isomer 5A1,2) + 4 beta-D-mannose [RHEA:56008]
  N(4)-(alpha-D-Man-(1->2)-alpha-D-Man-(1->2)-alpha-D-Man-(1->3)-[alpha-D-Man-(1->3)-[alpha-D-Man-(1->2)-alpha-D-Man-(1->6)]-alpha-D-Man-(1->6)]-beta-D-Man-(1->4)-beta-D-GlcNAc-(1->4)-beta-D-GlcNAc)-L-asparaginyl-[protein] (N-glucan mannose isomer 8A1,2,3B1,3) + 3 H2O = N(4)-(alpha-D-Man-(1->3)-[alpha-D-Man-(1->3)-[alpha-D-Man-(1->6)]-alpha-D-Man-(1->6)]-beta-D-Man-(1->4)-beta-D-GlcNAc-(1->4)-beta-D-GlcNAc)-L-asparaginyl-[protein] (N-glucan mannose isomer 5A1,2) + 3 beta-D-mannose [RHEA:56028]
Member: mannosyl-oligosaccharide 1,2-alpha-mannosidase (EC 3.2.1.113). Genes: FPSE_05354 (K3VJH8), FPSE_05369 (K3VJJ5)
  N(4)-(alpha-D-Man-(1->2)-alpha-D-Man-(1->2)-alpha-D-Man-(1->3)-[alpha-D-Man-(1->3)-[alpha-D-Man-(1->2)-alpha-D-Man-(1->6)]-alpha-D-Man-(1->6)]-beta-D-Man-(1->4)-beta-D-GlcNAc-(1->4)-beta-D-GlcNAc)-L-asparaginyl-[protein] (N-glucan mannose isomer 8A1,2,3B1,3) + 3 H2O = N(4)-(alpha-D-Man-(1->3)-[alpha-D-Man-(1->3)-[alpha-D-Man-(1->6)]-alpha-D-Man-(1->6)]-beta-D-Man-(1->4)-beta-D-GlcNAc-(1->4)-beta-D-GlcNAc)-L-asparaginyl-[protein] (N-glucan mannose isomer 5A1,2) + 3 beta-D-mannose [RHEA:56028]
  N(4)-(alpha-D-Man-(1->2)-alpha-D-Man-(1->2)-alpha-D-Man-(1->3)-[alpha-D-Man-(1->2)-alpha-D-Man-(1->3)-[alpha-D-Man-(1->2)-alpha-D-Man-(1->6)]-alpha-D-Man-(1->6)]-beta-D-Man-(1->4)-beta-D-GlcNAc-(1->4)-beta-D-GlcNAc)-L-asparaginyl-[protein] (N-glucan mannose isomer 9A1,2,3B1,2,3) + 4 H2O = N(4)-(alpha-D-Man-(1->3)-[alpha-D-Man-(1->3)-[alpha-D-Man-(1->6)]-alpha-D-Man-(1->6)]-beta-D-Man-(1->4)-beta-D-GlcNAc-(1->4)-beta-D-GlcNAc)-L-asparaginyl-[protein] (N-glucan mannose isomer 5A1,2) + 4 beta-D-mannose [RHEA:56008]
Member: polyprenal reductase (EC 1.3.1.94). Genes: FPSE_00195 (K3W3M0)
  a di-trans,poly-cis-dolichal + NADP(+) = a di-trans,poly-cis-polyprenal + NADPH + H(+) [RHEA:80727]
Other members. Genes: FPSE_10790 (K3UC53), FPSE_00335 (K3V2K7), FPSE_06933 (K3VFF4), FPSE_07250 (K3VHR3), FPSE_05387 (K3VIN9), FPSE_04712 (K3VJZ4), FPSE_04518 (K3VLA6), FPSE_03954 (K3VM99), FPSE_03167 (K3VN96), FPSE_03108 (K3VNF7), FPSE_02691 (K3VP73), FPSE_01022 (K3VTT7), FPSE_09532 (K3VYA6), FPSE_06198 (K3W059), FPSE_04404 (K3W170)
